L-cysteine biosynthesis in Blastochloris tepida

Class: Amino-acid biosynthesis. Proteins placed by automatic annotation (unreviewed entries).

Sub-pathway: L-cysteine from L-serine
Step 1 of 2: serine O-acetyltransferase (EC 2.3.1.30). Genes: cysE_1 (BLTE_08630, A0A348FXZ5), cysE_2 (BLTE_13680, A0A348FZF0)
  L-serine + acetyl-CoA = O-acetyl-L-serine + CoA [RHEA:24560]
